One subsystem of Roseitalea-porphyridii (paromita98/RECONSTRUCTION-OF-GENOME-SCALE-METABOLIC-MODEL), a genome-scale metabolic model of Roseitalea porphyridii: 9 reactions and 6 genes.

1. Glycolate:NAD+ oxidoreductase, EC 1.1.1.26
   NAD + Glycolate -> H+ + Glyoxalate + NADH  (cytosol)
   Genes: NZ_CP036532_1_685744_686721
   KEGG R00717; MetaNetX MNXR100331

2. L-Serine:glyoxylate aminotransferase, EC 2.6.1.45
   Glyoxalate + L-Serine <-> Glycine + Hydroxypyruvate  (cytosol)
   KEGG R00588; MetaNetX MNXR104361

3. 5,10-Methylenetetrahydrofolate:glycine hydroxymethyltransferase, EC 2.1.2.1
   H2O + Glycine + 5-10-Methylenetetrahydrofolate <-> L-Serine + Tetrahydrofolate  (cytosol)
   Genes: NZ_CP036532_1_1422956_1424215
   KEGG R00945; MetaNetX MNXR100142

4. 5,10-methylenetetrahydromethanopterin:glycine hydroxymethyltransferase, EC 2.1.2.1
   L-Serine + H4MPT -> H2O + Glycine + 5,10-Methylenetetrahydromethanopterin  (cytosol)
   Genes: NZ_CP036532_1_1422956_1424215 Closed in the default model.

5. D-Glycerate:NAD+ 2-oxidoreductase, EC 1.1.1.26
   NAD + Glycerate <-> H+ + NADH + Hydroxypyruvate  (cytosol)
   Genes: NZ_CP036532_1_685744_686721
   KEGG R01388; MetaNetX MNXR100325

6. ATP:(R)-glycerate 2-phosphotransferase, EC 2.7.1.165
   ATP + Glycerate -> H+ + ADP + 2-Phospho-D-glycerate  (cytosol)
   Genes: NZ_CP036532_1_2638865_2637639
   KEGG R08572; MetaNetX MNXR100329

7. 2-Phospho-D-glycerate 2,3-phosphomutase, EC 5.4.2.11, 3.1.3.13
   2-Phospho-D-glycerate <-> 3-Phosphoglycerate  (cytosol)
   Genes: NZ_CP036532_1_265936_265319
   KEGG R01518; MetaNetX MNXR102547

8. Glycolate oxidase, EC 1.1.99.14
   Glycolate + Ubiquinone-8 -> Glyoxalate + Ubiquinol-8  (cytosol)
   Genes: NZ_CP036532_1_492710_491442 and NZ_CP036532_1_495820_494390

9. Glycolate:(FAD) 2-oxidoreductase, EC 1.1.99.14
   H+ + FAD + Glycolate -> Glyoxalate + FADH2  (cytosol)
   Genes: NZ_CP036532_1_492710_491442 and NZ_CP036532_1_495820_494390

Subsystem: photorespiration II